# Vancomycin resistance - Candidatus Lokiarchaeum ossiferum
KEGG pathway lob01502
Organism: Candidatus Lokiarchaeum ossiferum (Prokaryotes > Archaea > Promethearchaeota > Lokiarchaeum)
Genes are placed on KEGG's reference pathway by orthology. The organism may not use every step.
Class: Human Diseases > Drug resistance: antimicrobial

Genes
NEF87_003879: D-alanine--D-alanine ligase [K01921; EC 6.3.2.4]
